MapMan bin: RNA biosynthesis > RNA polymerase II-dependent transcription > transcription elongation > SPT6-IWS1 transcription elongation complex
Species: Setaria viridis
Database: MapMan bin assignment (PLAZA 5.0)
Identifier: 15.3.5.4
Parent bin: RNA biosynthesis > RNA polymerase II-dependent transcription > transcription elongation
Child terms with annotated genes: RNA biosynthesis > RNA polymerase II-dependent transcription > transcription elongation > SPT6-IWS1 transcription elongation complex > component SPT6 (1); RNA biosynthesis > RNA polymerase II-dependent transcription > transcription elongation > SPT6-IWS1 transcription elongation complex > component IWS1 (1)

RNA biosynthesis > RNA polymerase II-dependent transcription > transcription elongation > SPT6-IWS1 transcription elongation complex > component SPT6 (1):
- LOC117850790 (transcription elongation factor SPT6-like)

RNA biosynthesis > RNA polymerase II-dependent transcription > transcription elongation > SPT6-IWS1 transcription elongation complex > component IWS1 (1):
- LOC117858329 (protein IWS1 homolog 1)
